# Amino sugar and nucleotide sugar metabolism - Spiroplasma tabanidicola
KEGG pathway stab00520
Organism: Spiroplasma tabanidicola (Prokaryotes > Bacteria > Mycoplasmatota > Spiroplasma)
Genes are placed on KEGG's reference pathway by orthology. The organism may not use every step.
Only part of this genome's gene assignments is listed here.
Class: Metabolism > Glycan biosynthesis and metabolism

## Reactions
  alpha-D-Glucose 6-phosphate <=> D-Glucose 1-phosphate. D-Glucose 1-phosphate <=> alpha-D-Glucose 6-phosphate (R00959, EC 5.4.2.2). Catalysed by phosphoglucomutase: manB (STABA_v1c03870).
  D-Fructose 6-phosphate <=> D-Mannose 6-phosphate. D-Mannose 6-phosphate <=> D-Fructose 6-phosphate (R00772, EC 5.3.1.8). Catalysed by mannose-6-phosphate isomerase: manA (STABA_v1c01790).
  D-Glucosamine 6-phosphate => D-Fructose 6-phosphate. D-Glucosamine 6-phosphate + H2O <=> D-Fructose 6-phosphate + Ammonia (R00765, EC 3.5.99.6). Catalysed by glucosamine-6-phosphate deaminase: nagB (STABA_v1c02460).
  Chitin => N-Acetyl-D-glucosamine. Chitin + H2O <=> N-Acetyl-D-glucosamine + Chitin (R01206, EC 3.2.1.14). Catalysed by bifunctional chitinase/lysozyme: chiA (STABA_v1c01610).
  N-Acetyl-D-glucosamine 6-phosphate => D-Glucosamine 6-phosphate. N-Acetyl-D-glucosamine 6-phosphate + H2O <=> D-Glucosamine 6-phosphate + Acetate (R02059, EC 3.5.1.25). Catalysed by N-acetylglucosamine-6-phosphate deacetylase: nagA (STABA_v1c05460).
  N-Acetyl-D-glucosamine => N-Acetyl-D-glucosamine 6-phosphate. Protein N(pi)-phospho-L-histidine + N-Acetyl-D-glucosamine <=> Protein histidine + N-Acetyl-D-glucosamine 6-phosphate (R05199, EC 2.7.1.193). Catalysed by sugar PTS system EIIA component: crr (STABA_v1c01970); N-acetylglucosamine PTS system EIICBA or EIICB component: STABA_v1c06840.
  Chitin => Chitobiose. Chitin + H2O <=> Chitobiose + Chitin (R02334, EC 3.2.1.14). Catalysed by bifunctional chitinase/lysozyme: chiA.
  N-Acetylmuramate => N-Acetylmuramic acid 6-phosphate. N-Acetylmuramate + Protein N(pi)-phospho-L-histidine <=> N-Acetylmuramic acid 6-phosphate + Protein histidine (R08559, EC 2.7.1.192). Catalysed by sugar PTS system EIIA component: crr.
  alpha-D-Glucose 6-phosphate <=> beta-D-Fructose 6-phosphate (R02740, EC 5.3.1.9). Catalysed by glucose-6-phosphate isomerase: pgi (STABA_v1c08260).
  alpha-D-Glucose 6-phosphate <=> D-Fructose 6-phosphate (R13199, EC 5.3.1.9). Catalysed by glucose-6-phosphate isomerase: pgi.
  D-Fructose => D-Fructose 6-phosphate. ATP + D-Fructose <=> ADP + D-Fructose 6-phosphate (R00760, EC 2.7.1.4). Catalysed by fructokinase: scrK (STABA_v1c06710).
  D-Glucose => alpha-D-Glucose 6-phosphate. Protein N(pi)-phospho-L-histidine + D-Glucose <=> Protein histidine + alpha-D-Glucose 6-phosphate (R02738, EC 2.7.1.199). Catalysed by sugar PTS system EIIA component: crr; glucose PTS system EIICB or EIICBA component: ptsG (STABA_v1c01660), ptsG (STABA_v1c05510); maltose/glucose PTS system EIICB component: STABA_v1c07150.
